One subsystem of EMBL GEMs Acidocella aminolytica 101 DSM 11237, a genome-scale metabolic model of Acidocella aminolytica 101 DSM 11237: 3 reactions and 2 genes.
The model file names no subsystems; reactions are grouped by the subsystem or pathway that their identifiers have in BiGG, VMH, KEGG or MetaCyc, so a group may be only a fragment of its pathway.

1. HSDx, EC 1.1.1.3
   L-Homoserine + NAD+ ⇌ L-Aspartate 4-semialdehyde + H+ + NADH  (cytosol)
   Genes: WP_048878400.1

2. L-allo-Threonine Aldolase, EC 4.1.2.5
   L-Allo-threonine → Acetaldehyde + Glycine  (cytosol)
   Genes: WP_048880067.1

3. Threonine aldolase, EC 4.1.2.5
   L-Threonine → Acetaldehyde + Glycine  (cytosol)
   Genes: WP_048880067.1

Subsystem: Glycine, serine, alanine, and threonine metabolism